Folate biosynthesis in Dongshaea marina DM2

Genome GCF_003072645.1 (Gammaproteobacteria); 5 of 9 orthologous groups present.

- FolE, GTP cyclohydrolase I (COG0302; EC 3.5.4.16): DB847_RS14250 (WP_108651301.1, 218 aa)
  GTP + H2O = 7,8-dihydroneopterin 3'-triphosphate + formate + H(+)
- FolB, Dihydroneopterin aldolase (COG1539; EC 4.1.2.25): DB847_RS19860 (WP_108652252.1, 118 aa)
  7,8-dihydroneopterin = 6-hydroxymethyl-7,8-dihydropterin + glycolaldehyde
- FolK, 7,8-dihydro-6-hydroxymethylpterin-pyrophosphokinase (COG0801; EC 2.7.6.3): DB847_RS06050 (WP_108649884.1, 166 aa), DB847_RS19855 (WP_108652251.1, 173 aa)
  6-hydroxymethyl-7,8-dihydropterin + ATP = (7,8-dihydropterin-6-yl)methyl diphosphate + AMP + H(+)
- FolP, Dihydropteroate synthase (COG0294; EC 2.5.1.15): DB847_RS06900 (WP_108652925.1, 269 aa)
  (7,8-dihydropterin-6-yl)methyl diphosphate + 4-aminobenzoate = 7,8-dihydropteroate + diphosphate
- FolA, Dihydrofolate reductase (COG0262; EC 1.5.1.3): DB847_RS02580 (WP_108649310.1, 177 aa)
  (6S)-5,6,7,8-tetrahydrofolate + NADP(+) = 7,8-dihydrofolate + NADPH + H(+)
Not found in this genome: FolE2 (COG1469), NIF3 (COG0327), PhoA (COG1785), FolC (COG0285)
